Pentose and glucuronate interconversions in Brucella suis biovar 1 (strain 1330)
Subsystem of Path2Models BMID000000142422, a genome-scale metabolic model of Brucella suis biovar 1 (strain 1330). It holds 10 reactions and 10 genes.
The model assigns no subsystems; reactions are grouped by the KEGG pathway of their KEGG reaction, so a group may be only a fragment of its pathway. Arrows are two-way because the pipeline did not curate directions.

reaction | equation | compartment | EC | gene rule | PMID
MNXR4653_i: D-Ribulose-5-phosphate 3-epimerase | D-xylulose 5-phosphate(2-) <=> D-ribulose 5-phosphate(2-) | intracellular | 5.1.3.1 | BS1330_I0846 | -
MNXR35620_i: ATP:D-xylulose 5-phosphotransferase | H(+) + D-xylulose 5-phosphate(2-) + ADP <=> ATP + D-Xylulose | intracellular | 2.7.1.17 | BS1330_I0544 | -
MNXR32596_i: D-xylose aldose-ketose-isomerase | D-xylose <=> D-Xylulose | intracellular | 5.3.1.5 | BS1330_I0543 | -
MNXR37123_i: UTP:alpha-D-glucose-1-phosphate uridylyltransferase | H(+) + diphosphate(3-) + UDP-D-glucose(2-) <=> H(+) + UTP (3-) + alpha-D-glucose 1-phosphate(2-) | intracellular | 2.7.7.9 | BS1330_II0071 | -
MNXR2849_i: D-glucuronate aldose-ketose-isomerase | D-glucopyranuronate <=> D-fructuronate | intracellular | 5.3.1.12 | BS1330_II0805 | -
MNXR3617_i: D-mannonate hydro-lyase | H2O + 2-dehydro-3-deoxy-D-gluconate <=> D-mannonate | intracellular | 4.2.1.8 | BS1330_II0807 | -
MNXR55612_i: D-Galacturonate aldose-ketose-isomerase | D-Tagaturonate <=> alpha-D-galacturonate | intracellular | 5.3.1.12 | BS1330_II0805 | -
MNXR5727_i: 2,5-dioxopentanoate:NADP+ 5-oxidoreductase | H2O + NADP(+) + 2,5-dioxopentanoate <=> 2 H(+) + 2-oxoglutarate + NADPH | intracellular | 1.2.1.-, 1.2.1.26, 1.2.1.3 | BS1330_I0210 or BS1330_II0900 | -
MNXR35655_i: Ribitol:NAD+ 2-oxidoreductase | H(+) + NADH(2-) + D-Ribulose <=> D-ribitol + NAD(+) | intracellular | 1.1.1.56 | BS1330_II0265 | -
MNXR24865_i: UDP-glucose:NAD+ 6-oxidoreductase | H2O + UDP-D-glucose(2-) + 2 NAD(+) <=> 3 H(+) + 2 NADH(2-) + UDP-alpha-D-glucuronate(3-) | intracellular | 1.1.1.22 | BS1330_II0540 | -